Predicted complex ANXA13-DEUP1
Organism: Homo sapiens
Complex Portal accession: CPX-22589

Components:
- ANXA13 (Annexin A13, UniProt P27216)
- DEUP1 (Deuterosome assembly protein 1, UniProt Q05D60)

hu.MAP: huMAP3_02202.1
Evidence: machine learning method evidence used in automatic assertion (ECO:0008004)